Organism: Sinorhizobium meliloti 1021, genome GCF_000006965.1 (Alphaproteobacteria); 12 of 18 orthologous groups of one pathway present.

- GlpA, Glycerol-3-phosphate dehydrogenase (COG0578; EC 1.1.5.3): SM_RS11440 (WP_003537289.1, 512 aa), SM_RS15445 (WP_010970353.1, 503 aa), SM_RS19525 (WP_010975360.1, 577 aa)
- GpsA, Glycerol-3-phosphate dehydrogenase (COG0240; EC 1.1.1.94): SM_RS15755 (WP_010970390.1, 333 aa), SM_RS18505 (WP_010975174.1, 359 aa)
- DAK1, Dihydroxyacetone kinase (COG2376; EC 2.7.1.29;EC 2.7.1.121): SM_RS18595 (WP_015008607.1, 214 aa), SM_RS18600 (WP_010975194.1, 695 aa), SM_RS18605 (WP_015008606.1, 213 aa), SM_RS18610 (WP_010975196.1, 330 aa), SM_RS24180 (WP_010976258.1, 572 aa)
- GldA, Glycerol dehydrogenase (COG0371; EC 1.1.1.6): SM_RS13045 (WP_010970021.1, 364 aa)
- LldD, Isopentenyl-diphosphate delta-isomerase (COG1304; EC 5.3.3.2): SM_RS02315 (WP_013843875.1, 381 aa), SM_RS11750 (WP_010969836.1, 364 aa), SM_RS22705 (WP_010975975.1, 378 aa), SM_RS25835 (WP_010967214.1, 381 aa)
- Dxr, 1-deoxy-D-xylulose 5-phosphate reductoisomerase (COG0743; EC 1.1.1.267): SM_RS15310 (WP_004435056.1, 391 aa)
- IspA, Geranylgeranyl pyrophosphate synthase (COG0142; EC 2.5.1.10): SM_RS04315 (WP_010968861.1, 338 aa), SM_RS16750 (WP_010970531.1, 304 aa)
- IspD, 2-C-methyl-D-erythritol 4-phosphate cytidylyltransferase (COG1211; EC 2.7.7.60): SM_RS07425 (WP_033044475.1, 417 aa)
- IspE, 4-diphosphocytidyl-2-C-methyl-D-erythritol 2-phosphate synthase (COG1947; EC 2.7.1.148): SM_RS04305 (WP_010968859.1, 301 aa)
- IspF, 2-C-methyl-D-erythritol 2,4-cyclodiphosphate synthase (COG0245; EC 4.6.1.12): SM_RS07425 (WP_033044475.1, 417 aa)
- IspG, 4-hydroxy-3-methylbut-2-enyl diphosphate synthase IspG/GcpE (COG0821; EC 1.17.7.1;EC 1.17.7.3): SM_RS16770 (WP_010970534.1, 417 aa)
- IspH, 4-Hydroxy-3-methylbut-2-enyl diphosphate reductase IspH (COG0761; EC 1.17.7.4): SM_RS04650 (WP_041170168.1, 336 aa)
Not found in this genome: PksG (COG3425), HMG1 (COG1257), ERG12 (COG1577), ERG8 (COG3890), MVD1 (COG3407), Idi (COG1443)

Pathway or system: Isoprenoid biosynthesis.
